Organism: Halobacteroides halobius DSM 5150, genome GCF_000328625.1 (Clostridia); 11 of 12 orthologous groups of one pathway present.

- ArgA, N-acetylglutamate synthase (COG1246; EC 2.3.1.1): HALHA_RS04535 (WP_015326608.1, 292 aa), HALHA_RS07975 (WP_015327282.1, 280 aa)
- ArgJ, Glutamate N-acetyltransferase (ornithine transacetylase) (COG1364; EC 2.3.1.1;EC 2.3.1.35): HALHA_RS03700 (WP_015326452.1, 394 aa)
- ArgB, N-acetylglutamate kinase (COG0548; EC 2.7.2.8): HALHA_RS03705 (WP_015326453.1, 287 aa)
- ArgC, N-acetyl-gamma-glutamylphosphate reductase (COG0002; EC 1.2.1.38): HALHA_RS03695 (WP_015326451.1, 342 aa)
- ArgD, Acetylornithine aminotransferase (COG4992; EC 2.6.1.11;EC 2.6.1.17): HALHA_RS03710 (WP_015326454.1, 397 aa), HALHA_RS07645 (WP_015327217.1, 413 aa)
- ArgE, Acetylornithine deacetylase (COG0624; EC 3.5.1.16): HALHA_RS05115 (WP_015326727.1, 399 aa)
- CarA, Carbamoylphosphate synthase small subunit (COG0505; EC 6.3.5.5): HALHA_RS03755 (WP_015326463.1, 359 aa), HALHA_RS04505 (WP_015326602.1, 357 aa)
- CarB, Carbamoylphosphate synthase large subunit (COG0458; EC 6.3.5.5): HALHA_RS03760 (WP_015326464.1, 1057 aa), HALHA_RS04510 (WP_015326603.1, 1066 aa), HALHA_RS10965 (WP_015327834.1, 322 aa), HALHA_RS11040 (WP_015327846.1, 427 aa)
- ArgF, Ornithine carbamoyltransferase (COG0078; EC 2.1.3.3): HALHA_RS04005 (WP_015326512.1, 302 aa), HALHA_RS05110 (WP_015326726.1, 328 aa)
- ArgG, Argininosuccinate synthase (COG0137; EC 6.3.4.5): HALHA_RS07970 (WP_015327281.1, 401 aa)
- ArgH, Argininosuccinate lyase (COG0165; EC 4.3.2.1): HALHA_RS07960 (WP_015327279.1, 457 aa)
Not found in this genome: ArgD (COG0160)

Pathway or system: Arginine biosynthesis.
